Pentose phosphate pathway in Leisingera methylohalidivorans DSM 14336 MB2

Genome GCF_000511355.1 (Alphaproteobacteria); 7 of 8 orthologous groups present.

- Zwf, Glucose-6-phosphate dehydrogenase (COG0364; EC 1.1.1.49): METH_RS09255 (WP_024090189.1, 491 aa), METH_RS14210 (WP_024091169.1, 486 aa), METH_RS15535 (WP_024091435.1, 483 aa)
- Pgl, 6-phosphogluconolactonase (COG0363; EC 3.1.1.31): METH_RS09250 (WP_024090188.1, 223 aa)
- Rpe, Ribulose-5-phosphate 3-epimerase (COG0036; EC 5.1.3.1): METH_RS03485 (WP_024089034.1, 229 aa)
- RpiA, Ribose 5-phosphate isomerase A (COG0120; EC 5.3.1.6): METH_RS05335 (WP_024089400.1, 262 aa)
- RpiB, Ribose 5-phosphate isomerase B (COG0698; EC 5.3.1.6): METH_RS14580 (WP_024091241.1, 149 aa)
- TktA, Transketolase (COG0021; EC 2.2.1.1): METH_RS08670 (WP_024090066.1, 673 aa)
- TalB, Transaldolase (COG0176; EC 2.2.1.2): METH_RS13355 (WP_024091008.1, 217 aa)
Not found in this genome: Gnd (COG0362)
